Fructose and mannose metabolism in unclassified Bacteroidales (metagenomic species pangenome msp_1474)
Subsystem of Gut microbiome atlas model msp_1474, a genome-scale metabolic model of unclassified Bacteroidales (metagenomic species pangenome msp_1474). It holds 12 reactions.
The model file names no subsystems; reactions are grouped by the subsystem or pathway that their identifiers have in BiGG, VMH, KEGG or MetaCyc, so a group may be only a fragment of its pathway.

1. D-Glucitol:NAD+ 2-oxidoreductase, EC 1.1.1.14, 1.1.1.15
   NAD + Sorbitol ⇌ NADH + H+ + D-Fructose  (cytosol)

2. Protein-N(pai)-phosphohistidine:sugar N(pai)-phosphotransferase, EC 2.7.1.69
   H+ + D-Fructose + Protein N-pros-phosphohistidine → D-fructose-1-phosphate + Protein histidine  (cytosol)

3. D-Fructose 1-phosphate D-glyceraldehyde-3-phosphate-lyase, EC 4.1.2.13
   D-fructose-1-phosphate → Glycerone-phosphate + D-Glyceraldehyde  (cytosol)

4. L-Fuculose-1-phosphate lactaldehyde-lyase, EC 4.1.2.17
   L-Fuculose1-phosphate ⇌ Glycerone-phosphate + L-Lactaldehyde  (cytosol)

5. L-Rhamnose ketol-isomerase, EC 5.3.1.14
   L-Rhamnose ⇌ L-Rhamnulose  (cytosol)

6. ATP:L-rhamnulose 1-phosphotransferase, EC 2.7.1.5
   ATP + L-Rhamnulose ⇌ ADP + L-Rhamnulose 1-phosphate  (cytosol)

7. L-Fucose ketol-isomerase, EC 5.3.1.25
   L-Fucose ⇌ L-Fuculose  (cytosol)

8. rxn02313, EC 1.1.1.-
   NADPH + H+ + L-Sorbose 1P → NADP + Sorbitol 6-phosphate  (cytosol)

9. D-sorbitol-6-phosphate:NAD 2-oxidoreductase, EC 1.1.1.140
   NAD + Sorbitol 6-phosphate ⇌ NADH + H+ + D-fructose-6-phosphate  (cytosol)

10. Protein-N(pai)-phosphohistidine:sugar N(pai)-phosphotransferase, EC 2.7.1.69
   H+ + D-Mannose + Protein N-pros-phosphohistidine → D-mannose-6-phosphate + Protein histidine  (cytosol)

11. D-Mannose 6-phosphate 1,6-phosphomutase, EC 5.4.2.8
   D-mannose-6-phosphate ⇌ D-Mannose1-phosphate  (cytosol)

12. GTP:alpha-D-mannose-1-phosphate guanylyltransferase, EC 2.7.7.13
   GTP + D-Mannose1-phosphate ⇌ PPi + GDP-mannose  (cytosol)